Xylan degradation in Kockovaella imperatae

Class: Glycan degradation. Proteins placed by automatic annotation (unreviewed entries).

Other members. Genes: BD324DRAFT_641226 (A0A1Y1UP23)
